RNA biosynthesis > transcriptional regulation > WRKY transcription factor activity > transcription factor (WRKY)
Vanilla planifolia, MapMan bin assignment (PLAZA 5.0)

Identifier: 15.5.22.1
Parent bin: RNA biosynthesis > transcriptional regulation > WRKY transcription factor activity

Genes assigned to this bin (68):
HPP92_012598, HPP92_005429, HPP92_014704, HPP92_023341, HPP92_008636, HPP92_022863, HPP92_000877, HPP92_001433, HPP92_008685, HPP92_025256, HPP92_005374, HPP92_024735, HPP92_026121, HPP92_009121, HPP92_017398, HPP92_023903, HPP92_023951, HPP92_022862, HPP92_005480, HPP92_027817, HPP92_011637, HPP92_018554, HPP92_022861, HPP92_000914, HPP92_000722,
HPP92_022987, HPP92_006624, HPP92_018553, HPP92_010784, HPP92_017486, HPP92_021985, HPP92_023338, HPP92_003914, HPP92_011636, HPP92_017480, HPP92_008673, HPP92_003838, HPP92_003911, HPP92_005535, HPP92_009681, HPP92_007536, HPP92_007620, HPP92_001228, HPP92_008176, HPP92_004695, HPP92_018454, HPP92_017132, HPP92_001791, HPP92_021750, HPP92_008788,
HPP92_017928, HPP92_023930, HPP92_006090, HPP92_000616, HPP92_019737, HPP92_005208, HPP92_005486, HPP92_010384, HPP92_007539, HPP92_023246, HPP92_007538, HPP92_022842, HPP92_007006, HPP92_009123, HPP92_006780, HPP92_017913, HPP92_009910, HPP92_010316
